Cysteine Metabolism in Bacillus lonarensis 25nlg
Subsystem of EMBL GEMs Bacillus lonarensis 25nlg, a genome-scale metabolic model of Bacillus lonarensis 25nlg. It holds 8 reactions and 8 genes.
The model file names no subsystems; reactions are grouped by the subsystem or pathway that their identifiers have in BiGG, VMH, KEGG or MetaCyc, so a group may be only a fragment of its pathway.

reaction | equation | compartment | EC | gene rule | PMID
Alanyl aminopeptidase (cys-gly) | Cys-Gly + H2O => L-Cysteine + Glycine | cytosol | 3.4.13.18 | WP_090774570.1 or WP_090774875.1 or WP_090775626.1 | -
Cysteine synthase  Thiosulfate | O-Acetyl-L-serine + Reduced thioredoxin + Thiosulfate <=> Acetate + L-Cysteine + H+ + Sulfite + Oxidized thioredoxin | cytosol | 2.5.1.47, 2.5.1.49, 4.2.99.8 | WP_090776620.1 | -
Cysteine desulfurase | L-Cysteine => L-Alanine + Sulfur | cytosol | - | WP_090774570.1 | -
Sulfate adenyltransferase | ATP + GTP + H2O + Sulfate => Adenosine 5'-phosphosulfate + GDP + Phosphate + Diphosphate | cytosol | 2.7.7.4 | WP_090776232.1 | -
Serine O-acetyltransferase | Acetyl-CoA + L-Serine <=> O-Acetyl-L-serine + CoA | cytosol | 2.3.1.30 | WP_090776040.1 or WP_090776216.1 | -
Cysteine synthase | O-Acetyl-L-serine + Hydrogen sulfide => Acetate + L-Cysteine + H+ | cytosol | 2.5.1.65 | WP_090776459.1 | -
Cysteine synthase | O-Acetyl-L-serine + Hydrogen sulfide => Acetate + L-Cysteine | cytosol | 2.5.1.47, 2.5.1.65 | WP_090776620.1 | -
O-acetyl-L-serine sulfhydrylase | O-Acetyl-L-serine + Thiosulfate => Acetate + S-Sulfo-L-cysteine | cytosol | 2.5.1.47 | WP_090776620.1 | -

Genes: WP_090776620.1, WP_090774570.1, WP_090774875.1, WP_090775626.1, WP_090776459.1, WP_090776232.1, WP_090776040.1, WP_090776216.1